Glutathione metabolism - Moraxella veridica
KEGG pathway mvf00480
Organism: Moraxella veridica (Prokaryotes > Bacteria > other Gammaproteobacteria > Moraxella)
Derived from the reference map by orthology, which does not show that the pathway is active here.
Only part of this genome's gene assignments is listed here.
Class: Metabolism > Metabolism of other amino acids

[Glutathione biosynthesis, glutamate => glutathione (module M00118, complete in this genome)]
1. L-Glutamate => gamma-L-Glutamyl-L-cysteine. ATP + L-Glutamate + L-Cysteine <=> ADP + Orthophosphate + gamma-L-Glutamyl-L-cysteine (R00894, EC 6.3.2.2). Catalysed by glutamate---cysteine ligase: gshA (ACE1C5_10215).
2. gamma-L-Glutamyl-L-cysteine => Glutathione. ATP + gamma-L-Glutamyl-L-cysteine + Glycine <=> ADP + Orthophosphate + Glutathione (R00497, EC 6.3.2.3). Catalysed by glutathione synthase: gshB (ACE1C5_00975).

[Further reactions]
5-Oxoproline => L-Glutamate. ATP + 5-Oxoproline + 2 H2O <=> ADP + Orthophosphate + L-Glutamate (R00251, EC 3.5.2.9). Catalysed by 5-oxoprolinase (ATP-hydrolysing) subunit A: pxpA (ACE1C5_04690); 5-oxoprolinase (ATP-hydrolysing) subunit B: pxpB (ACE1C5_04700).
NADPH + Glutathione disulfide => NADP+ + Glutathione. 2 Glutathione + NADP+ <=> Glutathione disulfide + NADPH + H+ (R00115, EC 1.8.1.7). Catalysed by glutathione reductase (NADPH): gorA (ACE1C5_00900).
Glutathione => Cys-Gly + L-Glutamate. Glutathione + H2O <=> Cys-Gly + L-Glutamate (R00494, EC 3.4.19.13). Catalysed by gamma-glutamyltranspeptidase / glutathione hydrolase: ggt (ACE1C5_02650).
Cys-Gly => Glycine + L-Cysteine. Cys-Gly + H2O <=> L-Cysteine + Glycine (R00899, EC 3.4.11.2). Catalysed by aminopeptidase N: pepN (ACE1C5_06880).
Glutathione + L-Amino acid => (5-L-Glutamyl)-L-amino acid + Cys-Gly. Glutathione + L-Amino acid <=> Cys-Gly + (5-L-Glutamyl)-L-amino acid (R01262, EC 2.3.2.2). Catalysed by gamma-glutamyltranspeptidase / glutathione hydrolase: ggt.
R-S-Glutathione => R-S-Cysteinylglycine + L-Glutamate. R-S-Glutathione + H2O <=> R-S-Cysteinylglycine + L-Glutamate (R03916, EC 2.3.2.2). Catalysed by gamma-glutamyltranspeptidase / glutathione hydrolase: ggt.
R-S-Cysteinylglycine => S-Substituted L-cysteine + Glycine. R-S-Cysteinylglycine + H2O <=> S-Substituted L-cysteine + Glycine (R04951, EC 3.4.11.2). Catalysed by aminopeptidase N: pepN.

[Modules complete in this genome]
Glutathione biosynthesis, glutamate => glutathione (M00118)
